Fatty acid metabolism in Cyanidioschyzon merolae strain 10D

Class: Lipid metabolism. Proteins placed by automatic annotation (unreviewed entries).

Other members. Genes: CYME_CMF187C (M1UPY1)
